A KEGG organism pathway
Organism: Streptococcus gwangjuensis (Prokaryotes > Bacteria > Bacilli > Streptococcus)
Derived from the reference map by orthology, which does not show that the pathway is active here.

## Reactions
* 5-Amino-6-(5'-phospho-D-ribitylamino)uracil => 5-Amino-6-(1-D-ribitylamino)uracil. 5-Amino-6-(5'-phospho-D-ribitylamino)uracil + H2O <=> 5-Amino-6-(1-D-ribitylamino)uracil + Orthophosphate (R07280, EC 3.1.3.104). Catalysed by 5-amino-6-(5-phospho-D-ribitylamino)uracil phosphatase: D7D53_07825.
* Riboflavin => FMN. ATP + Riboflavin <=> ADP + FMN (R00549, EC 2.7.1.26). Catalysed by riboflavin kinase / FMN adenylyltransferase: D7D53_03670.
* FMN => FAD. ATP + FMN <=> Diphosphate + FAD (R00161, EC 2.7.7.2). Catalysed by riboflavin kinase / FMN adenylyltransferase: D7D53_03670.
* Dimethylallyl diphosphate => Dimethylallyl phosphate. Dimethylallyl diphosphate + H2O <=> Dimethylallyl phosphate + Orthophosphate (R12896, EC 3.6.1.-). Catalysed by ADP-ribose diphosphatase: D7D53_03010.
* Prenol => Dimethylallyl phosphate. Prenol + ATP <=> Dimethylallyl phosphate + ADP (R12897, EC 2.7.1.-). Catalysed by hydroxyethylthiazole kinase: D7D53_01855, D7D53_01890.

The pathway described above: Riboflavin metabolism - Streptococcus gwangjuensis
KEGG pathway sgw00740
Class: Metabolism > Metabolism of cofactors and vitamins
